tRNA modification in Sutcliffiella cohnii DSM 6307

Genome GCF_002250055.1 (Bacilli); 38 of 67 orthologous groups present.

- DusA, tRNA-dihydrouridine synthase (COG0042; EC 1.3.1.91): BC6307_RS01960 (WP_066416320.1, 321 aa), BC6307_RS23440 (WP_066417977.1, 332 aa)
- MiaA, tRNA A37 N6-isopentenylltransferase MiaA (COG0324; EC 2.5.1.75): BC6307_RS12235 (WP_094366313.1, 321 aa)
- MiaB, tRNA A37 methylthiotransferase MiaB (COG0621; EC 2.8.4.3): BC6307_RS12260 (WP_066416526.1, 512 aa), BC6307_RS15715 (WP_066420975.1, 457 aa)
- TsaB, tRNA A37 threonylcarbamoyladenosine modification protein TsaB (COG1214): BC6307_RS24335 (WP_066415747.1, 231 aa)
- TsaC, tRNA A37 threonylcarbamoyladenosine synthetase subunit TsaC/SUA5/YrdC (COG0009; EC 2.7.7.87): BC6307_RS22040 (WP_066418296.1, 350 aa)
- TsaD, tRNA A37 threonylcarbamoyltransferase TsaD (COG0533; EC 2.3.1.234): BC6307_RS24345 (WP_213083731.1, 341 aa)
- TcdA, tRNA A37 threonylcarbamoyladenosine dehydratase (COG1179): BC6307_RS16085 (WP_066420795.1, 254 aa)
- Trm11, tRNA G10 N-methylase Trm11 (COG1041; EC 2.1.1.214): BC6307_RS05430 (WP_235858049.1, 324 aa)
- TrmB, tRNA G46 N7-methylase TrmB (COG0220; EC 2.1.1.33): BC6307_RS17230 (WP_066413227.1, 212 aa)
- TrmD, tRNA G37 N-methylase TrmD (COG0336; EC 2.1.1.228): BC6307_RS12740 (WP_066413436.1, 245 aa)
- MnmA, tRNA U34 2-thiouridine synthase MnmA/TrmU, contains the PP-loop ATPase domain (COG0482; EC 2.8.1.13): BC6307_RS16055 (WP_268874267.1, 372 aa)
- MnmE, tRNA U34 5-carboxymethylaminomethyl modifying GTPase MnmE/TrmE (COG0486): BC6307_RS22950 (WP_066417439.1, 462 aa)
- MnmG, tRNA U34 5-carboxymethylaminomethyl modifying enzyme MnmG/GidA (COG0445): BC6307_RS22945 (WP_066417442.1, 629 aa)
- PcnB, tRNA nucleotidyltransferase/poly(A) polymerase (COG0617; EC 2.7.7.72): BC6307_RS13505 (WP_066416814.1, 402 aa)
- QueA, S-adenosylmethionine:tRNA-ribosyltransferase-isomerase (queuine synthetase) (COG0809; EC 2.4.99.17): BC6307_RS16185 (WP_066420855.1, 342 aa)
- QueC, 7-cyano-7-deazaguanine synthase (queuosine biosynthesis) (COG0603; EC 6.3.4.20): BC6307_RS09250 (WP_066412579.1, 219 aa)
- QueD, 6-pyruvoyl-tetrahydropterin synthase (COG0720; EC 4.1.2.50): BC6307_RS09255 (WP_066412581.1, 148 aa)
- QueE, 7-carboxy-7-deazaguanine synthase NrdG/QueE (COG0602; EC:4.3.99.3): BC6307_RS06285 (WP_066410671.1, 200 aa), BC6307_RS09260 (WP_066412584.1, 239 aa)
- QueFC, NADPH-dependent 7-cyano-7-deazaguanine reductase QueF, C-terminal domain (COG0780; EC 1.7.1.13): BC6307_RS09265 (WP_066412586.1, 166 aa)
- QueG, Epoxyqueuosine reductase QueG (queuosine biosynthesis) (COG1600; EC 1.17.99.6): BC6307_RS02930 (WP_066419870.1, 379 aa)
- SpoU, tRNA G18 (ribose-2'-O)-methylase SpoU (COG0566; EC 2.1.1.34): BC6307_RS16695 (WP_066415403.1, 252 aa), BC6307_RS23590 (WP_066413986.1, 248 aa)
- TadA, tRNA(Arg) A34 adenosine deaminase TadA (COG0590; EC 3.5.4.33): BC6307_RS07605 (WP_066416966.1, 169 aa), BC6307_RS23095 (WP_066421682.1, 164 aa)
- RluF, tRNA(Tyr)-35 pseudouridylate synthase RluF (COG1187): BC6307_RS13895 (WP_066418584.1, 243 aa), BC6307_RS17355 (WP_066419001.1, 237 aa), BC6307_RS22645 (WP_066413488.1, 235 aa)
- Tgt, Queuine/archaeosine tRNA-ribosyltransferase (COG0343; EC 2.4.2.29): BC6307_RS16180 (WP_066420856.1, 379 aa)
- TilS, tRNA(Ile)-lysidine synthase TilS/MesJ or tRNA-C32 2-thiocytidine synthase TtcA (COG0037; EC 6.3.4.19;EC 2.8.1.-): BC6307_RS23370 (WP_066418006.1, 471 aa)
- TmcAL, tRNA(Met) C34-N4-acetylcytidine synthase TmcAL (COG1323; EC 6.3.4.-): BC6307_RS13185 (WP_066420994.1, 409 aa)
- Trm4, tRNA-C34 or C48 C5-methylase Trm4/Trm9 (COG0144; EC:2.1.1.229;EC 2.1.1.-): BC6307_RS12875 (WP_066417714.1, 445 aa)
- TrmA, tRNA/tmRNA/rRNA uracil-C5-methylase, TrmA/RlmC/RlmD family (COG2265; EC 2.1.1.35;EC 2.1.1.189;EC 2.1.1.190): BC6307_RS00260 (WP_066416115.1, 458 aa), BC6307_RS00340 (WP_066416154.1, 462 aa), BC6307_RS01420 (WP_066413897.1, 467 aa)
- CmoB, tRNA-U34 carboxymethyltransferase CmoB (COG0500; EC 2.5.1.-): BC6307_RS02570 (WP_066421779.1, 201 aa)
- CmoM, tRNA-U34 5-carboxymethoxyuridine methylase CmoM (COG2227; EC:2.1.1.-): BC6307_RS07760 (WP_066411629.1, 234 aa), BC6307_RS08165 (WP_066411411.1, 244 aa), BC6307_RS15350 (WP_066419255.1, 203 aa), BC6307_RS15815 (WP_066414774.1, 249 aa), BC6307_RS21160 (WP_066419883.1, 199 aa)
- TapT, tRNA-U47 aminocarboxypropyltransferase TapT (COG1187; EC:2.5.1.25): BC6307_RS13895 (WP_066418584.1, 243 aa), BC6307_RS17355 (WP_066419001.1, 237 aa), BC6307_RS22645 (WP_066413488.1, 235 aa)
- TrmK, tRNA-A22 N1-methylase (COG2384; EC 2.1.1.217): BC6307_RS15555 (WP_066418710.1, 234 aa)
- TrmL, tRNA(Leu) C34 or U34 (ribose-2'-O)-methylase TrmL, contains SPOUT domain (COG0219; EC 2.1.1.207): BC6307_RS02940 (WP_094366051.1, 166 aa)
- TrmN6, tRNA1(Val) A37 N6-methylase TrmN6 (COG4123; EC 2.1.1.223): BC6307_RS23195 (WP_066419706.1, 246 aa)
- TrmR, tRNA 5-hydroxyU34 O-methylase TrmR/YrrM (COG4122; EC 2.1.1.-): BC6307_RS15980 (WP_066414860.1, 220 aa), BC6307_RS22740 (WP_066413530.1, 199 aa)
- Trm14, tRNA-G6 N2-methylase Trm14 (COG0116; EC 2.1.1.256): BC6307_RS10280 (WP_066414294.1, 383 aa)
- TruA, tRNA-U38,U39,U40 pseudouridine synthase TruA (COG0101; EC 5.4.99.12): BC6307_RS23850 (WP_066414118.1, 248 aa)
- TruB, tRNA-U55 pseudouridine synthase TruB (COG0130; EC 5.4.99.25): BC6307_RS12420 (WP_066413267.1, 302 aa)
Not found in this genome: MiaE (COG4445), TsaE (COG0802), Bud32 (COG3642), Pcc1 (COG2892), MnmC (COG4121), CCA1 (COG1746), Cgi121 (COG1617), Gcd14 (COG2519), Pus10 (COG1258), SEN2 (COG1676), SelU (COG2603), Tan1 (COG1818), Thg1 (COG4021), TiaS (COG1571), TmcA (COG1444), Trl1 (COG5324), Trm5 (COG2520), Trm7 (COG0293), TrmFO (COG1206), TrmJ (COG0565), Dcm (COG0270), TrmO (COG1720), TrmY (COG1901), Trm1 (COG1867), Trm10 (COG2419), TruD (COG0585), Tyw1 (COG0731), Tyw3 (COG1590),  (COG2117)
